Organism: Amphritea atlantica. Proteins placed by automatic annotation (unreviewed entries).

Member: apolipoprotein N-acyltransferase (EC 2.3.1.269). Genes: lnt (SAMN03080615_04175, A0A1H9LZB5)
  N-terminal S-1,2-diacyl-sn-glyceryl-L-cysteinyl-[lipoprotein] + a glycerophospholipid = N-acyl-S-1,2-diacyl-sn-glyceryl-L-cysteinyl-[lipoprotein] + a 2-acyl-sn-glycero-3-phospholipid + H(+) [RHEA:48228]

Pathway: lipoprotein biosynthesis (N-acyl transfer) (protein modification) in Amphritea atlantica.
